Organism: Rubrobacter xylanophilus. Proteins placed by automatic annotation (unreviewed entries).

Member: phosphoenolpyruvate guanylyltransferase (EC 2.7.7.105). Genes: cofC (RxyAA322_02380, A0A510HEN3)
  phosphoenolpyruvate + GTP + H(+) = enolpyruvoyl-2-diphospho-5'-guanosine + diphosphate [RHEA:30519]

Pathway: coenzyme F420 biosynthesis (cofactor biosynthesis) in Rubrobacter xylanophilus.
